Organism: Rattus norvegicus (translated from human by orthology)
Evidence: text mining, prediction, high-throughput screens or automatic expansion of pathway diagrams; not curated as such by hand

Text-mined or predicted regulation:
Transcription factors without a cited paper, each regulates transcription of [this gene product]: A0A8I5ZMQ8, Esr1, Fos, Prdm14 [PAZAR, DoRothEA confidence D]; Foxa1 [HOCOMOCO, PAZAR, DoRothEA confidence C]

Target: Atad1
Identifier: A0A0H2UHI7